Histidine metabolism - Pectobacterium sinaloense
KEGG pathway psia00340
Organism: Pectobacterium sinaloense (Prokaryotes > Bacteria > Enterobacteria > Pectobacterium)
Projected from a reference pathway through KEGG orthologs, so not all of it need apply to this organism.
Only part of this genome's gene assignments is listed here.
Class: Metabolism > Amino acid metabolism

## Reactions
- D-erythro-1-(Imidazol-4-yl)glycerol 3-phosphate => 3-(Imidazol-4-yl)-2-oxopropyl phosphate. D-erythro-1-(Imidazol-4-yl)glycerol 3-phosphate <=> 3-(Imidazol-4-yl)-2-oxopropyl phosphate + H2O (R03457, EC 4.2.1.19). Catalysed by imidazoleglycerol-phosphate dehydratase / histidinol-phosphatase: hisB (ACSJGL_09970).
- L-Histidinol phosphate => L-Histidinol. L-Histidinol phosphate + H2O <=> L-Histidinol + Orthophosphate (R03013, EC 3.1.3.15). Catalysed by imidazoleglycerol-phosphate dehydratase / histidinol-phosphatase: hisB; histidinol-phosphatase: hisN (ACSJGL_08175).
- L-Histidinol => L-Histidinal. L-Histidinol + NAD+ <=> L-Histidinal + NADH + H+ (R03012, EC 1.1.1.23). Catalysed by histidinol dehydrogenase: hisD (ACSJGL_09960).
- L-Histidinal => L-Histidine. L-Histidinal + H2O + NAD+ <=> L-Histidine + NADH + H+ (R01163, EC 1.1.1.23). Catalysed by histidinol dehydrogenase: hisD.
- L-Glutamate + L-Cysteine => gamma-L-Glutamyl-L-cysteine. ATP + L-Glutamate + L-Cysteine <=> ADP + Orthophosphate + gamma-L-Glutamyl-L-cysteine (R00894, EC 6.3.2.2). Catalysed by glutamate---cysteine ligase: gshA (ACSJGL_02800).

## Modules complete in this genome
- Histidine biosynthesis, PRPP => histidine (M00026)
